One subsystem of 684066.8 (emmamglass/ProbioticsAndWomensHealth), a genome-scale metabolic model of Streptococcus lactarius: 5 reactions and 7 genes.
The model file names no subsystems; reactions are grouped by the subsystem or pathway that their identifiers have in BiGG, VMH, KEGG or MetaCyc, so a group may be only a fragment of its pathway.
Gene identifiers with a prefix, such as cthm:CFE_2295, appear to be sequence matches in KEGG and can belong to other species.

reaction | equation | compartment | EC | gene rule | PMID
Reduced Ferredoxin:Acetylene Oxidoreductase (Atp-Hydrolysing) | Ethyne + H2O + ATP + H+ + Reducedferredoxin ⇌ Ethylene + ADP + Phosphate + Oxidizedferredoxin | cytosol | 1.18.6.1 | cthm:CFE_2295 | -
cis-3-Chloro-2-propene-1-ol:NAD+ oxidoreductase | cis-3-Chloro-2-propene-1-ol + NAD ⇌ cis-3-Chloroallyl aldehyde + NADH + H+ | cytosol | 1.1.1.1 | ene:ENT_01630 or sig:N596_07630 or std:SPPN_10495 or ski:D7D50_08870 or scp:HMPREF0833_11960 | -
rxn03790 | PCE + H+ ⇌ TCE + Cl- | cytosol | 1.97.1.8 | sult:FA592_00015 | -
rxn03792 | H+ + TCE ⇌ cis-1,2-Dichloroethene + Cl- | cytosol | 1.97.1.8 | sult:FA592_00015 | -
rxn03791 | H+ + TCE ⇌ trans-1,2-Dichloroethene + Cl- | cytosol | 1.97.1.8 | sult:FA592_00015 | -

Genes: cthm:CFE_2295, ene:ENT_01630, sig:N596_07630, std:SPPN_10495, ski:D7D50_08870, scp:HMPREF0833_11960, sult:FA592_00015

Subsystem: Chloroalkane and chloroalkene degradation